# Citrate cycle (TCA cycle) - Rhopalosiphum maidis (corn leaf aphid)
KEGG pathway rmd00020
Organism: Rhopalosiphum maidis (corn leaf aphid) (Eukaryotes > Animals > Insects > other Insecta)
Projected from a reference pathway through KEGG orthologs, so not all of it need apply to this organism.
Class: Metabolism > Carbohydrate metabolism

The citrate cycle (TCA cycle, Krebs cycle) is an important aerobic pathway for the final steps of the oxidation of carbohydrates and fatty acids. The cycle starts with acetyl-CoA, the activated form of acetate, derived from glycolysis and pyruvate oxidation for carbohydrates and from beta oxidation of fatty acids. The two-carbon acetyl group in acetyl-CoA is transferred to the four-carbon compound of oxaloacetate to form the six-carbon compound of citrate. In a series of reactions two carbons in citrate are oxidized to CO2 and the reaction pathway supplies NADH for use in the oxidative phosphorylation and other metabolic processes. The pathway also supplies important precursor metabolites including 2-oxoglutarate. At the end of the cycle the remaining four-carbon part is transformed back to oxaloacetate. According to the genome sequence data, many organisms seem to lack genes for the full cycle, but contain genes for specific segments.

Citrate cycle (TCA cycle, Krebs cycle) (module M00009, complete in this genome)
Step 1: Acetyl-CoA + Oxaloacetate <=> Citrate. Citrate + CoA <=> Acetyl-CoA + H2O + Oxaloacetate (R00351, EC 2.3.3.1). Catalysed by citrate synthase: kdn (113560400).
Step 2: Citrate <=> Isocitrate. Citrate <=> cis-Aconitate + H2O (R01325, EC 4.2.1.3). Catalysed by aconitate hydratase: 113548214, 113550161, 113553855, 113549640, 113550487. Then: Isocitrate <=> cis-Aconitate + H2O (R01900, EC 4.2.1.3). Catalysed by aconitate hydratase: 113548214, 113550161, 113553855, 113549640, 113550487. Alternatively: Citrate <=> Isocitrate (R01324, EC 4.2.1.3). Catalysed by aconitate hydratase: 113548214, 113550161, 113553855, 113549640, 113550487.
Step 3: Isocitrate => 2-Oxoglutarate. Isocitrate + NADP+ <=> Oxalosuccinate + NADPH + H+ (R01899, EC 1.1.1.42). Catalysed by isocitrate dehydrogenase: 113555005, Idh (113554394). Then: Oxalosuccinate <=> 2-Oxoglutarate + CO2 (R00268, EC 1.1.1.42). Catalysed by isocitrate dehydrogenase: 113555005, Idh. Alternatively: Isocitrate + NADP+ <=> 2-Oxoglutarate + CO2 + NADPH + H+ (R00267, EC 1.1.1.42). Catalysed by isocitrate dehydrogenase: 113555005, Idh. Alternatively: Isocitrate + NAD+ <=> 2-Oxoglutarate + CO2 + NADH + H+ (R00709, EC 1.1.1.41). Catalysed by isocitrate dehydrogenase (NAD+): Idh3g (113550198), Idh3b (113553915), Idh3a (113556116).
Step 4: 2-Oxoglutarate + Enzyme N6-(lipoyl)lysine => [Dihydrolipoyllysine-residue succinyltransferase] S-succinyldihydrolipoyllysine. 2-Oxoglutarate + Thiamin diphosphate <=> 3-Carboxy-1-hydroxypropyl-ThPP + CO2 (R00621, EC 1.2.4.2). Catalysed by 2-oxoglutarate dehydrogenase E1 component: Nc73EF (113555153). Then: 3-Carboxy-1-hydroxypropyl-ThPP + Enzyme N6-(lipoyl)lysine <=> [Dihydrolipoyllysine-residue succinyltransferase] S-succinyldihydrolipoyllysine + Thiamin diphosphate (R03316, EC 1.2.4.2). Catalysed by 2-oxoglutarate dehydrogenase E1 component: Nc73EF. Alternatively: 2-Oxoglutarate + Enzyme N6-(lipoyl)lysine <=> [Dihydrolipoyllysine-residue succinyltransferase] S-succinyldihydrolipoyllysine + CO2 (R01700, EC 1.2.4.2). Catalysed by 2-oxoglutarate dehydrogenase E1 component: Nc73EF.
Step 5: [Dihydrolipoyllysine-residue succinyltransferase] S-succinyldihydrolipoyllysine <=> Succinyl-CoA + Enzyme N6-(dihydrolipoyl)lysine. Succinyl-CoA + Enzyme N6-(dihydrolipoyl)lysine <=> CoA + [Dihydrolipoyllysine-residue succinyltransferase] S-succinyldihydrolipoyllysine (R02570, EC 2.3.1.61). Catalysed by 2-oxoglutarate dehydrogenase E2 component (dihydrolipoamide succinyltransferase): 113551909.
Step 6: Enzyme N6-(dihydrolipoyl)lysine <=> Enzyme N6-(lipoyl)lysine. Enzyme N6-(dihydrolipoyl)lysine + NAD+ <=> Enzyme N6-(lipoyl)lysine + NADH + H+ (R07618, EC 1.8.1.4). Catalysed by dihydrolipoyl dehydrogenase: 113550706.
Step 7: Succinyl-CoA <=> Succinate. GTP + Succinate + CoA <=> GDP + Orthophosphate + Succinyl-CoA (R00432, EC 6.2.1.4). Catalysed by succinyl-CoA synthetase alpha subunit: Scsalpha1 (113556612); succinyl-CoA synthetase beta subunit: ScsbetaG (113556623), ScsbetaA (113558987). Alternatively: ITP + Succinate + CoA <=> IDP + Orthophosphate + Succinyl-CoA (R00727, EC 6.2.1.4). Catalysed by succinyl-CoA synthetase alpha subunit: Scsalpha1; succinyl-CoA synthetase beta subunit: ScsbetaG, ScsbetaA.
Step 8: Succinate <=> Fumarate. Quinone + Succinate <=> Hydroquinone + Fumarate (R02164, EC 1.3.5.1). Catalysed by succinate dehydrogenase (ubiquinone) flavoprotein subunit: SdhA (113550287); succinate dehydrogenase (ubiquinone) iron-sulfur subunit: 113547773; succinate dehydrogenase (ubiquinone) cytochrome b560 subunit: 113553139; succinate dehydrogenase (ubiquinone) membrane anchor subunit: SdhD (113548880).
Step 9: Fumarate <=> (S)-Malate. (S)-Malate <=> Fumarate + H2O (R01082, EC 4.2.1.2). Catalysed by fumarate hydratase, class II: 113549592.
Step 10: (S)-Malate <=> Oxaloacetate. (S)-Malate + NAD+ <=> Oxaloacetate + NADH + H+ (R00342, EC 1.1.1.37). Catalysed by malate dehydrogenase: 113550394, 113549462, Mdh1 (113553306); malate dehydrogenase: Mdh2 (113552113).

Pyruvate oxidation, pyruvate => acetyl-CoA (module M00307, complete in this genome)
Step 1: Pyruvate + Thiamin diphosphate => 2-(alpha-Hydroxyethyl)thiamine diphosphate. Pyruvate + Thiamin diphosphate <=> 2-(alpha-Hydroxyethyl)thiamine diphosphate + CO2 (R00014, EC 1.2.4.1). Catalysed by pyruvate dehydrogenase E1 component subunit alpha: 113550401, 113557042; pyruvate dehydrogenase E1 component subunit beta: Pdhb (113554774).
Step 2: 2-(alpha-Hydroxyethyl)thiamine diphosphate + Enzyme N6-(lipoyl)lysine <=> [Dihydrolipoyllysine-residue acetyltransferase] S-acetyldihydrolipoyllysine + Thiamin diphosphate (R03270, EC 1.2.4.1). Catalysed by pyruvate dehydrogenase E1 component subunit alpha: 113550401, 113557042; pyruvate dehydrogenase E1 component subunit beta: Pdhb.
Step 3: [Dihydrolipoyllysine-residue acetyltransferase] S-acetyldihydrolipoyllysine <=> Acetyl-CoA + Enzyme N6-(dihydrolipoyl)lysine. Acetyl-CoA + Enzyme N6-(dihydrolipoyl)lysine <=> CoA + [Dihydrolipoyllysine-residue acetyltransferase] S-acetyldihydrolipoyllysine (R02569, EC 2.3.1.12). Catalysed by pyruvate dehydrogenase E2 component (dihydrolipoyllysine-residue acetyltransferase): 113553647, muc (113552197).
Alternative to steps 1-3: Pyruvate => Acetyl-CoA. Pyruvate + CoA + NAD+ <=> Acetyl-CoA + CO2 + NADH + H+ (R00209, EC 1.2.1.104). Catalysed by pyruvate dehydrogenase E1 component subunit alpha: 113550401, 113557042; pyruvate dehydrogenase E1 component subunit beta: Pdhb; dihydrolipoyl dehydrogenase: 113550706; pyruvate dehydrogenase E2 component (dihydrolipoyllysine-residue acetyltransferase): 113553647, muc.
Step 4: Enzyme N6-(dihydrolipoyl)lysine <=> Enzyme N6-(lipoyl)lysine. Reaction R07618 (113550706), as in step 6 of module M00009.

Further reactions
Acetyl-CoA + Oxaloacetate <=> Citrate. ATP + Citrate + CoA <=> ADP + Orthophosphate + Acetyl-CoA + Oxaloacetate (R00352, EC 2.3.3.8). Catalysed by ATP citrate (pro-S)-lyase: ATPCL (113557292).
Oxaloacetate => Phosphoenolpyruvate. GTP + Oxaloacetate <=> GDP + Phosphoenolpyruvate + CO2 (R00431, EC 4.1.1.32). Catalysed by phosphoenolpyruvate carboxykinase (GTP): 113558901.
Oxaloacetate => Phosphoenolpyruvate. ITP + Oxaloacetate <=> IDP + Phosphoenolpyruvate + CO2 (R00726, EC 4.1.1.32). Catalysed by phosphoenolpyruvate carboxykinase (GTP): 113558901.
Pyruvate => Oxaloacetate. ATP + Pyruvate + HCO3- <=> ADP + Orthophosphate + Oxaloacetate (R00344, EC 6.4.1.1). Catalysed by pyruvate carboxylase: PCB (113551195).

Modules complete in this genome
Citrate cycle, first carbon oxidation, oxaloacetate => 2-oxoglutarate (M00010)
Citrate cycle, second carbon oxidation, 2-oxoglutarate => oxaloacetate (M00011)
Gluconeogenesis, oxaloacetate => fructose-6P (M00003)
Citrate cycle (TCA cycle, Krebs cycle) (M00009)
Pyruvate oxidation, pyruvate => acetyl-CoA (M00307)
